Organism: Oryza sativa ssp. indica
Source: MapMan bin assignment (PLAZA 5.0)

Thiouridylase (1):
OsR498G0305311100.01

MapMan bin: RNA processing > organelle machinery > RNA modification > tRNA modification > MnmA pathway
Identifier: 16.11.3.1.1
Parent bin: RNA processing > organelle machinery > RNA modification > tRNA modification
Child terms with annotated genes: RNA processing > organelle machinery > RNA modification > tRNA modification > MnmA pathway > tRNA thiouridylase (1)
